Fatty acid biosynthesis in Nocardioides guangzhouensis

Class: Lipid metabolism. Proteins placed by automatic annotation (unreviewed entries).

Member: beta-ketoacyl-[acyl-carrier-protein] synthase III (EC 2.3.1.180). Genes: fabH (EKO23_11000, A0A4Q4ZF06)
  malonyl-[ACP] + acetyl-CoA + H(+) = 3-oxobutanoyl-[ACP] + CO2 + CoA [RHEA:12080]
Member: 3-oxoacyl-[acyl-carrier-protein] reductase (EC 1.1.1.100). Genes: fabG (EKO23_05560, A0A4Q4ZI11)
  a (3R)-hydroxyacyl-[ACP] + NADP(+) = a 3-oxoacyl-[ACP] + NADPH + H(+) [RHEA:17397]
Member: beta-ketoacyl-[acyl-carrier-protein] synthase I (EC 2.3.1.41); beta-ketoacyl-[acyl-carrier-protein] synthase II (EC 2.3.1.179). Genes: fabF (EKO23_11010, A0A4Q4ZEL6)
  a fatty acyl-[ACP] + malonyl-[ACP] + H(+) = a 3-oxoacyl-[ACP] + holo-[ACP] + CO2 [RHEA:22836]
  (9Z)-hexadecenoyl-[ACP] + malonyl-[ACP] + H(+) = 3-oxo-(11Z)-octadecenoyl-[ACP] + holo-[ACP] + CO2 [RHEA:55040]
Other members. Genes: acpP (EKO23_11005, A0A4Q4ZDV8)
